CFAP210: predicted functional interactions
Reactome functional interaction network. Organism: Homo sapiens.

- CFAP210 has a predicted functional interaction (classifier score) with EFHB (0.88), ENKUR (0.89), TEKT1 (0.89).